Pentose phosphate pathway in Desulfotalea psychrophila LSv54

Genome GCF_000025945.1 (Thermodesulfobacteriota); 3 of 8 orthologous groups present.

- Rpe, Ribulose-5-phosphate 3-epimerase (COG0036; EC 5.1.3.1): DP_RS04060 (WP_011188040.1, 228 aa)
  D-ribulose 5-phosphate = D-xylulose 5-phosphate
- RpiB, Ribose 5-phosphate isomerase B (COG0698; EC 5.3.1.6): DP_RS14130 (WP_011190028.1, 142 aa)
  aldehydo-D-ribose 5-phosphate = D-ribulose 5-phosphate
- TalB, Transaldolase (COG0176; EC 2.2.1.2): DP_RS02130 (WP_011187673.1, 214 aa)
  D-sedoheptulose 7-phosphate + D-glyceraldehyde 3-phosphate = D-erythrose 4-phosphate + beta-D-fructose 6-phosphate
Not found in this genome: Zwf (COG0364), Pgl (COG0363), Gnd (COG0362), RpiA (COG0120), TktA (COG0021)
